MapMan bin: Coenzyme metabolism > prenylquinone biosynthesis > plastoquinone biosynthesis
Species: Elaeis guineensis
Database: MapMan bin assignment (PLAZA 5.0)
Identifier: 7.8.4
Parent bin: Coenzyme metabolism > prenylquinone biosynthesis
Child terms with annotated genes: Coenzyme metabolism > prenylquinone biosynthesis > plastoquinone biosynthesis > homogentisate solanesyltransferase (HST) (1); Coenzyme metabolism > prenylquinone biosynthesis > plastoquinone biosynthesis > MSBQ-methyltransferase (APG1) (2)

Coenzyme metabolism > prenylquinone biosynthesis > plastoquinone biosynthesis > homogentisate solanesyltransferase (HST) (1):
p5.00_sc00136_p0055

Coenzyme metabolism > prenylquinone biosynthesis > plastoquinone biosynthesis > MSBQ-methyltransferase (APG1) (2):
p5.00_sc00072_p0019 p5.00_sc00072_p0018
